Tetrahydrofolate interconversion in Penicillium expansum

Class: One-carbon metabolism. Proteins placed by automatic annotation (unreviewed entries).

Member: glycine hydroxymethyltransferase (EC 2.1.2.1). Genes: PEX2_078180 (A0A0A2JN25), PEX2_045820 (A0A0A2KAK7)
  (6R)-5,10-methylene-5,6,7,8-tetrahydrofolate + glycine + H2O = (6S)-5,6,7,8-tetrahydrofolate + L-serine [RHEA:15481]
Member: formate--tetrahydrofolate ligase (EC 6.3.4.3). Genes: PEX2_047600 (A0A0A2JDJ0)
  (6S)-5,6,7,8-tetrahydrofolate + formate + ATP = (6R)-10-formyltetrahydrofolate + ADP + phosphate [RHEA:20221]
Other members. Genes: PEX2_001370 (A0A0A2INA1), PEX2_000910 (A0A0A2KTD6)
